Target: MTAP
Organism: Homo sapiens
Evidence: text mining, prediction, high-throughput screens or automatic expansion of pathway diagrams; not curated as such by hand
Identifier: Q13126
Protein name: S-methyl-5'-thioadenosine phosphorylase

Text-mined or predicted regulation:
- HNF4A (Hepatocyte nuclear factor 4-alpha) induces transcription of MTAP [ExTRI, PAZAR, DoRothEA confidence D; PMID 15492751]
- PRDM14 (PR domain zinc finger protein 14) regulates transcription of MTAP [PAZAR, DoRothEA confidence D; PMID 20953172]
- Transcription factors without a cited paper, each regulates transcription of MTAP: CEBPA, CTCF, E2F1, E2F4, FOXA1, GATA2, GATA3, MITF, SPI1, STAT1 [PAZAR, DoRothEA confidence D]; CXXC4, ELF3, HES1, HNF1B, HOXA9, KLF6, NR1H2, PPARG [ReMap, DoRothEA confidence D]